UDP-alpha-D-glucuronate biosynthesis in Achromobacter dolens

Class: Nucleotide-sugar biosynthesis. Proteins placed by automatic annotation (unreviewed entries).

Sub-pathway: UDP-alpha-D-glucuronate from UDP-alpha-D-glucose
Step 1 of 1: UDP-glucose 6-dehydrogenase (EC 1.1.1.22). Genes: rkpK (LMG26841_02120, A0A6S7CNH9)
  UDP-alpha-D-glucose + 2 NAD(+) + H2O = UDP-alpha-D-glucuronate + 2 NADH + 3 H(+) [RHEA:23596]
